Organism: Shewanella frigidimarina NCIMB 400. Proteins placed by automatic annotation (unreviewed entries).

Sub-pathway: acetoacetate and fumarate from L-phenylalanine
Step 1 of 6: phenylalanine 4-monooxygenase (EC 1.14.16.1). Genes: Sfri_1328 (Q084Y4)
  (6R)-L-erythro-5,6,7,8-tetrahydrobiopterin + L-phenylalanine + O2 = (4aS,6R)-4a-hydroxy-L-erythro-5,6,7,8-tetrahydrobiopterin + L-tyrosine [RHEA:20273]

Pathway: L-phenylalanine degradation (amino-acid degradation) in Shewanella frigidimarina NCIMB 400.
